Chorismate biosynthesis in Actinacidiphila rubida

Class: Metabolic intermediate biosynthesis. Proteins placed by automatic annotation (unreviewed entries).

Sub-pathway: chorismate from D-erythrose 4-phosphate and phosphoenolpyruvate
Step 1 of 7: 3-deoxy-7-phosphoheptulonate synthase (EC 2.5.1.54). Genes: SAMN05216267_1008173 (A0A1H8INU4)
  D-erythrose 4-phosphate + phosphoenolpyruvate + H2O = 7-phospho-2-dehydro-3-deoxy-D-arabino-heptonate + phosphate [RHEA:14717]
Step 2 of 7: 3-dehydroquinate synthase (EC 4.2.3.4). Genes: aroB (SAMN05216267_1011171, A0A1H8K2G9)
  7-phospho-2-dehydro-3-deoxy-D-arabino-heptonate = 3-dehydroquinate + phosphate [RHEA:21968]
Step 3 of 7: 3-dehydroquinate dehydratase (EC 4.2.1.10). Genes: aroQ (SAMN05216267_1011170, A0A1H8K1T5)
  3-dehydroquinate = 3-dehydroshikimate + H2O [RHEA:21096]
Step 5 of 7: shikimate kinase (EC 2.7.1.71). Genes: aroK (SAMN05216267_1011172, A0A1H8K179)
  shikimate + ATP = 3-phosphoshikimate + ADP + H(+) [RHEA:13121]
Step 6 of 7: 3-phosphoshikimate 1-carboxyvinyltransferase (EC 2.5.1.19). Genes: aroA (SAMN05216267_100649, A0A1H8H3Q6), aroA (SAMN05216267_1014157, A0A1H8KYX7)
  3-phosphoshikimate + phosphoenolpyruvate = 5-O-(1-carboxyvinyl)-3-phosphoshikimate + phosphate [RHEA:21256]
Step 7 of 7: chorismate synthase (EC 4.2.3.5). Genes: aroC (SAMN05216267_1011173, A0A1H8K1X4)
  5-O-(1-carboxyvinyl)-3-phosphoshikimate = chorismate + phosphate [RHEA:21020]
